One subsystem of Gemmobacter-aquarius (paromita98/RECONSTRUCTION-OF-GENOME-SCALE-METABOLIC-MODEL), a genome-scale metabolic model of Paragemmobacter aquarius: 14 reactions and 4 genes.

1. Ribulose Phosphate 3 Epimerase, EC 5.1.3.1
   L-ribulose-5-phosphate <-> L-Xylulose 5-phosphate  (cytosol)
   Genes: NZ_CP028918_1_1710862_1710197

2. D-ribose-5-phosphate aldose-ketose-isomerase, EC 5.3.1.6
   ribose-5-phosphate <-> D-Ribulose5-phosphate  (cytosol)
   Genes: NZ_CP028918_1_805595_806374
   MetaNetX MNXR106809

3. D-Ribulose-5-phosphate 3-epimerase, EC 5.1.3.1
   D-Ribulose5-phosphate <-> D-Xylulose5-phosphate  (cytosol)
   Genes: NZ_CP028918_1_1710862_1710197
   KEGG R01529; MetaNetX MNXR104083

4. D-Fructose 6-phosphate:D-glyceraldehyde-3-phosphate glycolaldehyde transferase, EC 2.2.1.1
   D-fructose-6-phosphate + Glyceraldehyde3-phosphate <-> D-Xylulose5-phosphate + D-Erythrose4-phosphate  (cytosol)
   Genes: NZ_CP028918_1_1639320_1637308
   KEGG R01067; MetaNetX MNXR106812

5. Sedoheptulose-7-phosphate:D-glyceraldehyde-3-phosphate glycolaldehyde transferase, EC 2.2.1.1
   Glyceraldehyde3-phosphate + Sedoheptulose7-phosphate <-> ribose-5-phosphate + D-Xylulose5-phosphate  (cytosol)
   Genes: NZ_CP028918_1_1639320_1637308
   MetaNetX MNXR107105

6. sedoheptulose-7-phosphate:D-glyceraldehyde-3-phosphate glycolaldehydetransferase, EC 2.2.1.1
   ribose-5-phosphate + Aminofructose 6-phosphate <-> Sedoheptulose7-phosphate + Iminoerythrose 4-phosphate  (cytosol)
   Genes: NZ_CP028918_1_1639320_1637308
   MetaNetX MNXR110376

7. sedoheptulose-7-phosphate:D-glyceraldehyde-3-phosphate glyceronetransferase, EC 2.2.1.2
   Glyceraldehyde3-phosphate + Sedoheptulose7-phosphate <-> D-fructose-6-phosphate + D-Erythrose4-phosphate  (cytosol)
   Genes: NZ_CP028918_1_661743_661093
   KEGG R08575; MetaNetX MNXR112107

8. beta-D-Fructose 6-phosphate:D-glyceraldehyde-3-phosphate glycolaldehyde transferase, EC 2.2.1.1
   Glyceraldehyde3-phosphate + 6-O-phosphonato-beta-D-fructofuranose <-> D-Xylulose5-phosphate + D-Erythrose4-phosphate  (cytosol)
   Genes: NZ_CP028918_1_1639320_1637308

9. D-xylulose-5-phosphate:thiamin diphosphate glycolaldehydetransferase, EC 2.2.1.1
   TPP + D-Xylulose5-phosphate <-> Glyceraldehyde3-phosphate + 2-(1,2-Dihydroxyethyl)-TPP  (cytosol)
   Genes: NZ_CP028918_1_1639320_1637308
   KEGG R06861; MetaNetX MNXR110598

10. Sedoheptulose-7-phosphate:D-glyceraldehyde-3-phosphate glycolaldehyde transferase, EC 2.2.1.1
   Glyceraldehyde3-phosphate + Sedoheptulose7-phosphate <-> D-Xylulose5-phosphate + alpha-D-Ribose 5-phosphate  (cytosol)
   Genes: NZ_CP028918_1_1639320_1637308

11. D-ribose-5-phosphate aldose-ketose-isomerase, EC 5.3.1.6
   alpha-D-Ribose 5-phosphate <-> D-Ribulose5-phosphate  (cytosol)
   Genes: NZ_CP028918_1_805595_806374

12. sedoheptulose-7-phosphate:D-glyceraldehyde-3-phosphate glycolaldehydetransferase, EC 2.2.1.1
   Aminofructose 6-phosphate + alpha-D-Ribose 5-phosphate <-> Sedoheptulose7-phosphate + Iminoerythrose 4-phosphate  (cytosol)
   Genes: NZ_CP028918_1_1639320_1637308

13. D-Sedoheptulose-7-phosphate:thiamin diphosphate glycolaldehydetransferase, EC 2.2.1.1
   TPP + Sedoheptulose7-phosphate <-> ribose-5-phosphate + 2-(1,2-Dihydroxyethyl)-TPP  (cytosol)
   Genes: NZ_CP028918_1_1639320_1637308
   MetaNetX MNXR110600

14. D-Sedoheptulose-7-phosphate:thiamin diphosphate glycolaldehydetransferase, EC 2.2.1.1
   TPP + Sedoheptulose7-phosphate <-> 2-(1,2-Dihydroxyethyl)-TPP + alpha-D-Ribose 5-phosphate  (cytosol)
   Genes: NZ_CP028918_1_1639320_1637308

Genes: NZ_CP028918_1_805595_806374, NZ_CP028918_1_1639320_1637308, NZ_CP028918_1_1710862_1710197, NZ_CP028918_1_661743_661093

Subsystem: pentose phosphate pathway (non-oxidative branch)